A KEGG organism pathway
Organism: Amycolatopsis thermalba (Prokaryotes > Bacteria > Actinomycetota > Amycolatopsis)
Projected from a reference pathway through KEGG orthologs, so not all of it need apply to this organism.
Only part of this genome's gene assignments is listed here.

[Reactions]
  Propenoyl-CoA <=> 3-Hydroxypropionyl-CoA. 3-Hydroxypropionyl-CoA <=> Propenoyl-CoA + H2O (R03045, EC 4.2.1.17). Catalysed by 3-hydroxyacyl-CoA dehydrogenase / enoyl-CoA hydratase / 3-hydroxybutyryl-CoA epimerase: L1857_31510.
  beta-Alanine <=> 3-Oxopropanoate. beta-Alanine + 2-Oxoglutarate <=> 3-Oxopropanoate + L-Glutamate (R00908, EC 2.6.1.19). Catalysed by 4-aminobutyrate aminotransferase / (S)-3-amino-2-methylpropionate transaminase / 5-aminovalerate transaminase: gabT (L1857_17020).
  beta-Alanine => Pantothenate. ATP + (R)-Pantoate + beta-Alanine <=> AMP + Diphosphate + Pantothenate (R02473, EC 6.3.2.1). Catalysed by pantoate--beta-alanine ligase: panC (L1857_34925).
  L-Aspartate => beta-Alanine. L-Aspartate <=> beta-Alanine + CO2 (R00489, EC 4.1.1.11). Catalysed by aspartate 1-decarboxylase: L1857_34920.
  5,6-Dihydrouracil <=> 3-Ureidopropionate. 5,6-Dihydrouracil + H2O <=> 3-Ureidopropionate (R02269, EC 3.5.2.2). Catalysed by dihydropyrimidinase: hydA (L1857_12015).
  3-Aminopropanal => beta-Alanine. 3-Aminopropanal + NAD+ + H2O <=> beta-Alanine + NADH + H+ (R00904, EC 1.2.1.3). Catalysed by aldehyde dehydrogenase (NAD+): L1857_08740, L1857_27570.
  4-Aminobutyraldehyde => 4-Aminobutanoate. 4-Aminobutyraldehyde + NAD+ + H2O <=> 4-Aminobutanoate + NADH + H+ (R02549, EC 1.2.1.3). Catalysed by aldehyde dehydrogenase (NAD+): L1857_08740, L1857_27570.

This pathway is beta-Alanine metabolism - Amycolatopsis thermalba.
KEGG pathway athm00410
Class: Metabolism > Metabolism of other amino acids
